# Phagosome - Helicoverpa zea (corn earworm)
KEGG pathway hze04145
Organism: Helicoverpa zea (corn earworm) (Eukaryotes > Animals > Insects > Lepidoptera)
The steps and any description are KEGG's general ones. This genome's genes are matched to them by orthology.
Class: Cellular Processes > Transport and catabolism

Interactions and regulation (reference wiring, genes placed by orthology):
* Rab5 binds Pi3K59F.
* The complex of Dhc64C group (Dhc64C, btv, sw, Dlic) + Rab7 binds the complex of Tua3 group (Tua3, Tua2, Tua1, 124633652 [TUBA], 124645435 [TUBA]) + Tub2 group (Tub2, 124640961 [TUBB], 124641184 [TUBB], 124641309 [TUBB], 124642616 [TUBB], 124643705 [TUBB], 124643713 [TUBB], 124644407 [TUBB], 124644441 [TUBB]).
* Tua3 group binds Tub2 group.

Genes:
* Syx7 (124645400): syntaxin-7 [K08488]
* 124633184: actin-5C [K05692]
* 124633185: actin, cytoplasmic A3a [K05692]
* A2 (124637473): actin, muscle-type A2 [K05692]
* A1 (124642217): actin, muscle [K05692]
* shi (124636501): dynamin isoform X1 [K01528; EC 3.6.5.5]
* Syx18 (124637084): syntaxin-18 [K08492]
* Sec22 (124637410): vesicle-trafficking protein SEC22b [K08517]
* Pi3K92E (124630988): phosphatidylinositol 4,5-bisphosphate 3-kinase catalytic subunit delta isoform [K00922; EC 2.7.1.153]
* Pi3K21B (124629583): phosphatidylinositol 3-kinase regulatory subunit gamma [K02649]
* Gapvd1 (124638492): GTPase-activating protein and VPS9 domain-containing protein 1 [K27566]
* Rabex-5 (124630869): rab5 GDP/GTP exchange factor isoform X1 [K20131]
* Rab5 (124646049): ras-related protein Rab-5B [K07888]
* Pi3K59F (124637096): phosphatidylinositol 3-kinase catalytic subunit type 3 [K00914; EC 2.7.1.137]
* Hrs (124632957): hepatocyte growth factor-regulated tyrosine kinase substrate-like [K12182]
* 124636470: V-type proton ATPase catalytic subunit A [K02145; EC 7.1.2.2]
* Vha55 (124641848): V-type proton ATPase subunit B [K02147]
* Vha44 (124642248): V-type proton ATPase subunit C [K02148]
* 124636603: V-type proton ATPase subunit D [K02149]
* 124636796: V-type proton ATPase subunit D 1-like [K02149]
* Vha26 (124640703): V-type proton ATPase subunit E [K02150]
* Vha14-1 (124631865): V-type proton ATPase subunit F [K02151]
* Vha13 (124641350): V-type proton ATPase subunit G [K02152]
* 124633109: V-type proton ATPase subunit e-like [K02153]
* 124644056: V-type proton ATPase subunit e 2-like isoform X1 [K02153]
* 124631702: V-type proton ATPase 116 kDa subunit a 1-like [K02154]
* Vha100-2 (124632063): V-type proton ATPase 116 kDa subunit a 1 isoform X1 [K02154]
* Vha100-1 (124632081): V-type proton ATPase 116 kDa subunit a 1 isoform X1 [K02154]
* 124645200: V-type proton ATPase 116 kDa subunit a 1-like [K02154]
* VhaAC39-1 (124646369): V-type proton ATPase subunit d [K02146]
* VhaSFD (124638641): V-type proton ATPase subunit H [K02144]
* VATPc (124632245): V-type proton ATPase 16 kDa proteolipid subunit c [K02155]
* VhaPPA1-1 (124630326): V-type proton ATPase 21 kDa proteolipid subunit c'' [K03661]
* VhaAC45 (124644027): V-type proton ATPase subunit S1 [K03662]
* Mon1 (124642284): protein SAND isoform X1 [K20195]
* Ccz1 (124637451): vacuolar fusion protein CCZ1 homolog isoform X1 [K27045]
* Rab7 (124639835): ras-related protein Rab-7a [K07897; EC 3.6.5.2]
* 124631586: oxysterol-binding protein-related protein 1-like [K20174]
* 124631655: oxysterol-binding protein-related protein 1 [K20174]
* Dhc64C (124637014): dynein heavy chain, cytoplasmic isoform X1 [K10413]
* btv (124632492): cytoplasmic dynein 2 heavy chain 1 [K10414]
* sw (124632080): cytoplasmic dynein 1 intermediate chain [K10415]
* Dlic (124645789): cytoplasmic dynein 1 light intermediate chain 2 [K10416]
* 124629610: cytoplasmic dynein 2 light intermediate chain 1 [K10417]
* 124639419: dynein light chain 2, cytoplasmic [K10418]
* 124641563: dynein light chain roadblock-type 2-like [K10419]
* 124641598: dynein light chain roadblock-type 1-like [K10419]
* robl (124641846): dynein light chain roadblock-type 2 [K10419]
* 124640821: dynein light chain Tctex-type 1-like [K10420]
* Dlc90F (124640876): dynein light chain Tctex-type [K10420]
* DCTN1-p150 (124643971): dynactin subunit 1 isoform X1 [K04648]
* DCTN2-p50 (124637355): dynactin subunit 2 [K10424]
* 124640999: uncharacterized protein LOC124640999 [K10425]
* DCTN4-p62 (124631776): dynactin subunit 4 [K10426]
* DCTN5-p25 (124637455): dynactin subunit 5 [K10427]
* DCTN6-p27 (124632097): dynactin subunit 6 [K10428]
* Arp1 (124643974): alpha-centractin [K16575]
* Arp10 (124640634): actin-related protein 10 [K16576]
* Tua3 (124630677): tubulin alpha-8 chain-like [K07374]
* Tua2 (124631627): tubulin alpha-1A chain [K07374]
* 124633652: tubulin alpha-1 chain-like [K07374]
* Tua1 (124642633): tubulin alpha chain [K07374]
* 124645435: tubulin alpha-1 chain-like [K07374]
* 124640961: tubulin beta-4B chain-like [K07375]
* Tub2 (124641154): tubulin beta-1 chain [K07375]
* 124641184: tubulin beta-1 chain-like [K07375]
* 124641309: tubulin beta chain-like isoform X1 [K07375]
* 124642616: tubulin beta chain [K07375]
* 124643705: tubulin beta chain [K07375]
* 124643713: tubulin beta chain-like [K07375]
* 124644407: tubulin beta chain-like [K07375]
* 124644441: tubulin beta chain-like [K07375]
* Vps39 (124636250): vam6/Vps39-like protein [K20183]
* Vps11 (124638650): vacuolar protein sorting-associated protein 11 homolog [K20179]
* lt (124633307): vacuolar protein sorting-associated protein 41 homolog [K20184]
* Vps16A (124634422): vacuolar protein sorting-associated protein 16 homolog [K20180]
* dor (124633365): vacuolar protein sorting-associated protein 18 homolog [K20181]
* car (124639399): vacuolar protein sorting-associated protein 33A [K20182]
* 124645776: lysosome-associated membrane glycoprotein 2-like [K06528]
* fab1 (124635200): putative 1-phosphatidylinositol 3-phosphate 5-kinase [K00921; EC 2.7.1.150]
* NOS1 (124631003): nitric oxide synthase-like [K13240; EC 1.14.13.39]
* Nos (124631184): nitric oxide synthase-like protein [K13240; EC 1.14.13.39]
* Bcp (124633635): cathepsin L [K01365; EC 3.4.22.15]
* 124633202: cathepsin B-like [K01363; EC 3.4.22.1]
* 124633205: cathepsin B-like [K01363; EC 3.4.22.1]
* 124633245: cathepsin B-like [K01363; EC 3.4.22.1]
* CtsB (124633331): cathepsin B [K01363; EC 3.4.22.1]
* 124633332: cathepsin B-like [K01363; EC 3.4.22.1]
* CatD (124633928): lysosomal aspartic protease [K01379; EC 3.4.23.5]
* Sec61alpha (124630774): protein transport protein Sec61 subunit alpha [K10956]
* Sec61beta (124646293): protein transport protein Sec61 subunit beta [K09481]
* 124632508: protein transport protein Sec61 subunit gamma [K07342]
* Crt (124630738): calreticulin [K08057]
* Cnx99A (124632304): calnexin [K08054]
* mys (124631070): integrin beta-PS [K05719]
* Tsp (124638116): cartilage oligomeric matrix protein [K04659]
* 124632986: ras-related protein Rac1 [K04392]
* Mtl (124634330): ras-related C3 botulinum toxin substrate 1 isoform X1 [K04392]
* RhoL (124642185): ras-like GTP-binding protein RhoL [K04392]
* Atg6 (124643079): beclin-1-like protein [K08334]
* Uvrag (124643013): uncharacterized protein LOC124643013 isoform X1 [K21249]
* Vps15 (124641176): phosphoinositide 3-kinase regulatory subunit 4 [K08333; EC 2.7.11.1]
* Atg8 (124635319): gamma-aminobutyric acid receptor-associated protein [K08341]
* 124640963: uncharacterized protein LOC124640963 [K10435]
* Atg4b (124640147): cysteine protease ATG4D [K08342; EC 3.4.22.-]
* Atg4a (124645833): cysteine protease ATG4B [K08342; EC 3.4.22.-]
* Atg5 (124640341): autophagy protein 5 [K08339]
* Atg12 (124633141): autophagy protein 12-like [K08336]
* Atg16 (124634273): autophagy-related protein 16 isoform X1 [K17890]
* Atg7 (124637168): ubiquitin-like modifier-activating enzyme ATG7 [K08337]
* Atg3 (124646334): ubiquitin-like-conjugating enzyme ATG3 [K08343]
* Rab27 (124632106): ras-related protein Rab-27A [K07885]
* 124632251: synaptobrevin-1-like [K13504]
* 124640949: vesicle-associated membrane protein 2 isoform X1 [K13504]
* 124640982: vesicle-associated membrane protein 2-like isoform X1 [K13504]
* 124632243: vesicle-associated membrane protein 7-like [K08515]
* Vamp7 (124632320): vesicle-associated membrane protein 7 [K08515]
* 124629930: lysozyme-like [K13915; EC 3.2.1.17]
* 124629953: lysozyme-like [K13915; EC 3.2.1.17]
* 124634637: lysozyme-like [K13915; EC 3.2.1.17]
* Llp1 (124642356): lysozyme [K13915; EC 3.2.1.17]
* 124631064: 23 kDa integral membrane protein-like isoform X1 [K06497]
* 124631269: leukocyte surface antigen CD53-like isoform X1 [K06497]
* 124631271: CD63 antigen-like [K06497]
* 124631272: CD63 antigen [K06497]
* 124631541: CD63 antigen-like [K06497]
* 124636354: 23 kDa integral membrane protein-like [K06497]
* 124643727: tetraspanin-9-like [K06497]
* 124631614: membrane alanyl aminopeptidase-like [K11140; EC 3.4.11.2]
* Apn2 (124631682): aminopeptidase N-like [K11140; EC 3.4.11.2]
* 124631783: aminopeptidase N-like isoform X1 [K11140; EC 3.4.11.2]
* superdeath (124632170): aminopeptidase N [K11140; EC 3.4.11.2]
* 124641888: aminopeptidase N-like isoform X1 [K11140; EC 3.4.11.2]
* 124633860: alkaline phosphatase-like isoform X1 [K01077; EC 3.1.3.1]
* 124636198: alkaline phosphatase-like [K01077; EC 3.1.3.1]
* 124637630: membrane-bound alkaline phosphatase-like [K01077; EC 3.1.3.1]
* 124639028: membrane-bound alkaline phosphatase-like [K01077; EC 3.1.3.1]
* 124639029: membrane-bound alkaline phosphatase-like [K01077; EC 3.1.3.1]
* 124639030: membrane-bound alkaline phosphatase-like [K01077; EC 3.1.3.1]
* 124645551: alkaline phosphatase, tissue-nonspecific isozyme-like [K01077; EC 3.1.3.1]
